AGORA2 Enterococcus faecalis ERR2221313: Valine, leucine, and isoleucine metabolism
Organism: Enterococcus faecalis ERR2221313
17 reactions and 8 genes.

1. (S)-2-methylbutanoyl-CoA:enzyme N6-(dihydrolipoyl)lysine S-(2-methylbutanoyl)transferase, EC 2.3.1.168
   2-methylbutanoyl-CoA(4-) + dihydrolipoamide <-> S-(2-Methylbutanoyl)-dihydrolipoamide + CoA  (cytosol)
   Genes: ERR2221313.contigs.RAST.CDS.1708

2. 3-methylbutanoyl-CoA:enzyme N6-(dihydrolipoyl)lysine, EC 2.3.1.168
   dihydrolipoamide + Isovaleryl-CoA <-> S-(2-Methylbutanoyl)-dihydrolipoamide + CoA  (cytosol)
   Genes: ERR2221313.contigs.RAST.CDS.1708

3. LPAMMBT2, EC 1.2.4.4
   2-Methyl-1-hydroxybutyl-TPP + lipoamide <-> S-(2-Methylbutanoyl)-dihydrolipoamide + Thiamine diphosphate  (cytosol)
   Genes: ERR2221313.contigs.RAST.CDS.1706 and ERR2221313.contigs.RAST.CDS.1707

4. Branched-chain alpha-keto acid dehydrogenase, E1 component, beta subunit (EC 1.2.4.4)
   3-methyl-2-oxobutanoate + H+ + Thiamine diphosphate -> 2-Methyl-1-hydroxypropyl-TPP + CO2  (cytosol)
   Genes: ERR2221313.contigs.RAST.CDS.1706 and ERR2221313.contigs.RAST.CDS.1707

5. LPAMMPT, EC 1.2.4.4
   2-Methyl-1-hydroxypropyl-TPP + lipoamide <-> S-(2-Methylpropanoyl)-dihydrolipoamide + Thiamine diphosphate  (cytosol)
   Genes: ERR2221313.contigs.RAST.CDS.1707 and ERR2221313.contigs.RAST.CDS.1706

6. 2-methylpropanoyl-coa[c]:enzyme N6-(dihydrolipoyl)lysine, EC 2.3.1.168
   dihydrolipoamide + isobutyryl-CoA(4-) <-> S-(2-Methylpropanoyl)-dihydrolipoamide + CoA  (cytosol)
   Genes: ERR2221313.contigs.RAST.CDS.1708

7. 3 methyl 2 oxopentanoate decarboxylase, EC 1.2.4.4
   3-methyl-2-oxopentanoate + H+ + Thiamine diphosphate -> 2-Methyl-1-hydroxybutyl-TPP + CO2  (cytosol)
   Genes: ERR2221313.contigs.RAST.CDS.1706 and ERR2221313.contigs.RAST.CDS.1707

8. 4-methyl-2-oxopentanoate decarboxylase, EC 1.2.4.4
   4-methyl-2-oxopentanoate + H+ + Thiamine diphosphate -> 3-Methyl-1-hydroxybutyl-TPP + CO2  (cytosol)
   Genes: ERR2221313.contigs.RAST.CDS.1706 and ERR2221313.contigs.RAST.CDS.1707

9. LPAMMBT, EC 1.2.4.4
   3-Methyl-1-hydroxybutyl-TPP + lipoamide <-> S-(3-Methylbutanoyl)-dihydrolipoamide + Thiamine diphosphate  (cytosol)
   Genes: ERR2221313.contigs.RAST.CDS.1707 and ERR2221313.contigs.RAST.CDS.1706

10. pyruvatethiamin diphosphate acetaldehydetransferase, EC 2.2.1.6
   H+ + Pyruvate + Thiamine diphosphate -> CO2 + Hydroxy ethyl Thiamin diphosphate  (cytosol)
   Genes: ERR2221313.contigs.RAST.CDS.2377 or (ERR2221313.contigs.RAST.CDS.2233 and ERR2221313.contigs.RAST.CDS.2232)

11. 2-Acetolactate pyruvate-lyase (carboxylating), EC 2.2.1.6
   (S)-2-Acetolactate + Thiamine diphosphate <-> Hydroxy ethyl Thiamin diphosphate + Pyruvate  (cytosol)
   Genes: ERR2221313.contigs.RAST.CDS.2377

12. Lipoamide synthase, EC 1.2.4.1
   S-Acetyldihydrolipoamide + Thiamine diphosphate -> Hydroxy ethyl Thiamin diphosphate + lipoamide  (cytosol)
   Genes: ERR2221313.contigs.RAST.CDS.2232 and ERR2221313.contigs.RAST.CDS.2233

13. Isoleucine Transaminase, EC 2.6.1.42
   2-Oxoglutarate + L-isoleucine <-> 3-methyl-2-oxopentanoate + L-glutamate  (cytosol)
   Genes: ERR2221313.contigs.RAST.CDS.784

14. Leucine Transaminase, EC 2.6.1.42, 2.6.1.6, 2.6.1.67
   2-Oxoglutarate + L-leucine <-> 4-methyl-2-oxopentanoate + L-glutamate  (cytosol)
   Genes: ERR2221313.contigs.RAST.CDS.784

15. Valine Transaminase, EC 2.6.1.42, 2.6.1.6
   2-Oxoglutarate + L-valine <-> 3-methyl-2-oxobutanoate + L-glutamate  (cytosol)
   Genes: ERR2221313.contigs.RAST.CDS.784

16. methylmalonate-semialdehyde dehydrogenase, EC 1.2.1.27
   2-methyl-3-oxopropanoate + CoA + NAD+ -> CO2 + NADH + Propanoyl-CoA  (cytosol)
   Genes: ERR2221313.contigs.RAST.CDS.2592

17. methylmalonate-semialdehyde dehydrogenase (malonic semialdehyde), EC 1.2.1.27
   CoA + 3-oxopropanoate + NAD+ -> Acetyl-CoA + CO2 + NADH  (cytosol)
   Genes: ERR2221313.contigs.RAST.CDS.2592

Genes: ERR2221313.contigs.RAST.CDS.1708, ERR2221313.contigs.RAST.CDS.1706, ERR2221313.contigs.RAST.CDS.1707, ERR2221313.contigs.RAST.CDS.2377, ERR2221313.contigs.RAST.CDS.2233, ERR2221313.contigs.RAST.CDS.2232, ERR2221313.contigs.RAST.CDS.784, ERR2221313.contigs.RAST.CDS.2592